# Vesicle trafficking > post-Golgi trafficking > clathrin coated vesicle (CCV) machinery > CCV accessory factor activities

Organism: Anthoceros agrestis
Source: MapMan bin assignment (PLAZA 5.0)

Vesicle trafficking > post-Golgi trafficking > clathrin coated vesicle (CCV) machinery > CCV accessory factor activities > adaptor protein (ECA1/2) (1):
AagrBONN_evm.TU.Sc2ySwM_340.407

Vesicle trafficking > post-Golgi trafficking > clathrin coated vesicle (CCV) machinery > CCV accessory factor activities > regulatory protein (MTV1) (1):
- AagrBONN_evm.TU.Sc2ySwM_362.567

Vesicle trafficking > post-Golgi trafficking > clathrin coated vesicle (CCV) machinery > CCV accessory factor activities > clathrin uncoating protein (AUL) (2):
AagrBONN_evm.TU.Sc2ySwM_362.543, AagrBONN_evm.TU.Sc2ySwM_368.2337

Identifier: 22.3.1.8
Parent bin: Vesicle trafficking > post-Golgi trafficking > clathrin coated vesicle (CCV) machinery
Child terms with annotated genes: Vesicle trafficking > post-Golgi trafficking > clathrin coated vesicle (CCV) machinery > CCV accessory factor activities > adaptor protein (ECA1/2) (1); Vesicle trafficking > post-Golgi trafficking > clathrin coated vesicle (CCV) machinery > CCV accessory factor activities > regulatory protein (MTV1) (1); Vesicle trafficking > post-Golgi trafficking > clathrin coated vesicle (CCV) machinery > CCV accessory factor activities > clathrin uncoating protein (AUL) (2)
